A KEGG organism pathway
Organism: Lentilactobacillus laojiaonis (Prokaryotes > Bacteria > Bacilli > Lentilactobacillus)
Genes are placed on KEGG's reference pathway by orthology. The organism may not use every step.
Only part of this genome's gene assignments is listed here.

[Interactions and regulation (reference wiring, genes placed by orthology)]
* walK activates yycF by phosphorylation.
* LHL71_05665 [agrC] activates LHL71_05660 [agrA] by phosphorylation.

[Genes]
* LHL71_00230: acetyl-CoA C-acetyltransferase [K00626; EC 2.3.1.9]
* citF (LHL71_05975): citrate lyase subunit alpha [K01643; EC 2.8.3.10]
* citE (LHL71_05980): citrate (pro-3S)-lyase subunit beta [K01644; EC 4.1.3.34]
* citD (LHL71_05985): citrate lyase subunit gamma (acyl carrier protein) [K01646]
* wecB (LHL71_01495): UDP-N-acetylglucosamine 2-epimerase (non-hydrolyzing) [K01791; EC 5.1.3.14]
* citC (LHL71_05990): [citrate (pro-3S)-lyase] ligase [K01910; EC 6.2.1.22]
* glnA (LHL71_02665): type I glutamate--ammonia ligase [K01915; EC 6.3.1.2]
* dnaA (LHL71_00075): chromosomal replication initiator protein [K02313]
* LHL71_06415: trypsin-like peptidase domain-containing protein [K04771; EC 3.4.21.107]
* lrgB (LHL71_04650): holin-like protein LrgB [K05339]
* citX (LHL71_05970): citrate lyase holo-[acyl-carrier protein] synthase [K05964; EC 2.7.7.61]
* citG (LHL71_05965): triphosphoribosyl-dephospho-CoA synthase CitG [K05966; EC 2.4.2.52]
* walK (LHL71_00005): cell wall metabolism sensor histidine kinase WalK [K07652; EC 2.7.13.3]
* yycF (LHL71_00010): two-component system, OmpR family, response regulator VicR [K07668]
* LHL71_05665: GHKL domain-containing protein [K07706; EC 2.7.13.3]
* LHL71_05660: LytTR family DNA-binding domain-containing protein [K07707]
* mprF (LHL71_04765): bifunctional lysylphosphatidylglycerol flippase/synthetase MprF [K14205; EC 2.3.2.3]
* LHL71_02550: HAMP domain-containing histidine kinase [K18940; EC 2.7.13.3]
* LHL71_05180: low molecular weight phosphotyrosine protein phosphatase [K25307; EC 3.1.3.48]

This pathway is Two-component system - Lentilactobacillus laojiaonis.
KEGG pathway llao02020
Class: Environmental Information Processing > Signal transduction
